Murein Biosynthesis in Elizabethkingia anophelis NUHP1
Subsystem of EMBL GEMs Elizabethkingia anophelis NUHP1, a genome-scale metabolic model of Elizabethkingia anophelis NUHP1. It holds 11 reactions and 6 genes.
The model file names no subsystems; reactions are grouped by the subsystem or pathway that their identifiers have in BiGG, VMH, KEGG or MetaCyc, so a group may be only a fragment of its pathway.

- H2O + Two linked disacharide pentapeptide and tripeptide murein units (uncrosslinked, middle of chain) => D-Alanine + Two linked disacharide tetrapeptide and tripeptide murein units (uncrosslinked, middle of chain) in the periplasm. Murein D,D-carboxypeptidase (murein5p3p) (periplasm) (EC 3.4.16.4), encoded by WP_024564075.1 or WP_024565569.1.
- 2 Undecaprenyl-diphospho-N-acetylmuramoyl-(N-acetylglucosamine)-L-ala-D-glu-meso-2,6-diaminopimeloyl-D-ala-D-ala [cytosol] => 2 H+ [cytosol] + 2 Undecaprenyl diphosphate [cytosol] + Two linked disacharide pentapeptide murein units (uncrosslinked, middle of chain) [periplasm]. Murein polymerizing transglycosylase, encoded by WP_024563805.1 or WP_024563919.1.
- Two linked disacharide pentapeptide murein units (uncrosslinked, middle of chain) => D-Alanine + Two disacharide linked murein units, pentapeptide crosslinked tetrapeptide (A2pm->D-ala) (middle of chain) in the periplasm. Murein crosslinking transpeptidase 1A:(A2pm->D-ala) (periplasm), encoded by WP_009089967.1 or WP_024563919.1.
- H2O + Two disacharide linked murein units, pentapeptide crosslinked tetrapeptide (A2pm->D-ala) (middle of chain) => D-Alanine + Two disacharide linked murein units, tetrapeptide corsslinked tetrapeptide (A2pm->D-ala) (middle of chain) in the periplasm. Murein D,D-carboxypeptidase (murein5px4p) (periplasm) (EC 3.4.16.4), encoded by WP_024564075.1 or WP_024565569.1.
- Two linked disacharide pentapeptide murein units (uncrosslinked, middle of chain) => D-Alanyl-D-alanine + Two disacharide linked murein units, pentapeptide corsslinked tripeptide (A2pm->A2pm) (middle of chain) in the periplasm. Murein crosslinking transpeptidase 1B:(A2pm->A2pm) (periplasm), encoded by WP_009089967.1 or WP_024563919.1.
- H2O + Two disacharide linked murein units, pentapeptide corsslinked tripeptide (A2pm->A2pm) (middle of chain) => D-Alanyl-D-alanine + Two disacharide linked murein units, tripeptide crosslinked tripeptide (A2pm->A2pm) (middle of chain) in the periplasm. Murein L,D-carboxypeptidase (murein5px3p) (periplasm) (EC 3.4.17.13), no gene assigned.
- H2O + Two linked disacharide pentapeptide murein units (uncrosslinked, middle of chain) => D-Alanine + Two linked disacharide pentapeptide and tetrapeptide murein units (uncrosslinked, middle of chain) in the periplasm. Murein D,D-carboxypeptidase (murein5p5p) (periplasm) (EC 3.4.16.4), encoded by WP_024564075.1 or WP_024565569.1.
- H2O + Two linked disacharide pentapeptide and tetrapeptide murein units (uncrosslinked, middle of chain) => D-Alanine + Two linked disacharide tetrapeptide murein units (uncrosslinked, middle of chain) in the periplasm. Murein D,D-carboxypeptidase (murein5p4p) (periplasm) (EC 3.4.16.4), encoded by WP_024564075.1 or WP_024565569.1.
- Undecaprenyl-diphospho-N-acetylmuramoyl-(N-acetylglucosamine)-L-ala-D-glu-meso-2,6-diaminopimeloyl-D-ala-D-ala [cytosol] + Two linked disacharide pentapeptide murein units (uncrosslinked, middle of chain) [periplasm] => H+ [cytosol] + Undecaprenyl diphosphate [cytosol] + Three linked disacharide pentapeptide murein units (uncrosslinked, middle of chain) [periplasm]. Murein polymerizing transglycosylase 2 (three linked units), encoded by WP_009090514.1 or WP_024563919.1.
- Three linked disacharide pentapeptide murein units (uncrosslinked, middle of chain) => 2 D-Alanine + Three disacharide linked murein units (pentapeptide crosslinked tetrapeptide (A2pm->D-ala) tetrapeptide corsslinked tetrapeptide (A2pm->D-ala)) (middle of chain) in the periplasm. Murein crosslinking transpeptidase 1A:(A2pm->D-ala) (periplasm), encoded by WP_009089967.1 or WP_024563919.1.
- H2O + Three disacharide linked murein units (pentapeptide crosslinked tetrapeptide (A2pm->D-ala) tetrapeptide corsslinked tetrapeptide (A2pm->D-ala)) (middle of chain) => D-Alanine + Three disacharide linked murein units (tetrapeptide crosslinked tetrapeptide (A2pm->D-ala) & tetrapeptide corsslinked tetrapeptide (A2pm->D-ala)) (middle of chain) in the periplasm. Murein D,D-carboxypeptidase (murein5px4px4p) (periplasm) (EC 3.4.16.4), encoded by WP_024564075.1 or WP_024565569.1.